Isoprenoid biosynthesis in Glaciecola 4H-3-7YE-5 4H-3-7YE-5

Genome GCA_000212335.1 (Gammaproteobacteria); 11 of 18 orthologous groups present.

- GlpA, Glycerol-3-phosphate dehydrogenase (COG0578; EC 1.1.5.3): Glaag_3673 (AEE24602.1, 546 aa)
  a quinone + sn-glycerol 3-phosphate = dihydroxyacetone phosphate + a quinol
- GpsA, Glycerol-3-phosphate dehydrogenase (COG0240; EC 1.1.1.94): Glaag_3608 (AEE24538.1, 332 aa)
  (1) sn-glycerol 3-phosphate + NAD(+) = dihydroxyacetone phosphate + NADH + H(+). (2) sn-glycerol 3-phosphate + NADP(+) = dihydroxyacetone phosphate + NADPH + H(+)
- HMG1, Hydroxymethylglutaryl-CoA reductase (COG1257; EC 1.1.1.34): Glaag_0498 (AEE21461.1, 395 aa)
  (R)-mevalonate + 2 NADP(+) + CoA = (3S)-3-hydroxy-3-methylglutaryl-CoA + 2 NADPH + 2 H(+)
- LldD, Isopentenyl-diphosphate delta-isomerase (COG1304; EC 5.3.3.2): Glaag_2394 (AEE23338.1, 369 aa)
  isopentenyl diphosphate = dimethylallyl diphosphate
- Dxr, 1-deoxy-D-xylulose 5-phosphate reductoisomerase (COG0743; EC 1.1.1.267): Glaag_3148 (AEE24082.1, 397 aa)
  2-C-methyl-D-erythritol 4-phosphate + NADP(+) = 1-deoxy-D-xylulose 5-phosphate + NADPH + H(+)
- IspA, Geranylgeranyl pyrophosphate synthase (COG0142; EC 2.5.1.10): Glaag_3080 (AEE24014.1, 296 aa), Glaag_3741 (AEE24670.1, 323 aa)
  isopentenyl diphosphate + (2E)-geranyl diphosphate = (2E,6E)-farnesyl diphosphate + diphosphate
- IspD, 2-C-methyl-D-erythritol 4-phosphate cytidylyltransferase (COG1211; EC 2.7.7.60): Glaag_3835 (AEE24762.1, 231 aa)
  2-C-methyl-D-erythritol 4-phosphate + CTP + H(+) = 4-CDP-2-C-methyl-D-erythritol + diphosphate
- IspE, 4-diphosphocytidyl-2-C-methyl-D-erythritol 2-phosphate synthase (COG1947; EC 2.7.1.148): Glaag_1719 (AEE22669.1, 286 aa)
  4-CDP-2-C-methyl-D-erythritol + ATP = 4-CDP-2-C-methyl-D-erythritol 2-phosphate + ADP + H(+)
- IspF, 2-C-methyl-D-erythritol 2,4-cyclodiphosphate synthase (COG0245; EC 4.6.1.12): Glaag_3836 (AEE24763.1, 162 aa)
  4-CDP-2-C-methyl-D-erythritol 2-phosphate = 2-C-methyl-D-erythritol 2,4-cyclic diphosphate + CMP
- IspG, 4-hydroxy-3-methylbut-2-enyl diphosphate synthase IspG/GcpE (COG0821; EC 1.17.7.1;EC 1.17.7.3): Glaag_1206 (AEE22167.1, 372 aa)
  (2E)-4-hydroxy-3-methylbut-2-enyl diphosphate + 2 oxidized [2Fe-2S]-[ferredoxin] + H2O = 2-C-methyl-D-erythritol 2,4-cyclic diphosphate + 2 reduced [2Fe-2S]-[ferredoxin] + H(+); (2E)-4-hydroxy-3-methylbut-2-enyl diphosphate + oxidized [flavodoxin] + H2O + 2 H(+) = 2-C-methyl-D-erythritol 2,4-cyclic diphosphate + reduced [flavodoxin]
- IspH, 4-Hydroxy-3-methylbut-2-enyl diphosphate reductase IspH (COG0761; EC 1.17.7.4): Glaag_1157 (AEE22118.1, 314 aa)
  (1) isopentenyl diphosphate + 2 oxidized [2Fe-2S]-[ferredoxin] + H2O = (2E)-4-hydroxy-3-methylbut-2-enyl diphosphate + 2 reduced [2Fe-2S]-[ferredoxin] + 2 H(+). (2) dimethylallyl diphosphate + 2 oxidized [2Fe-2S]-[ferredoxin] + H2O = (2E)-4-hydroxy-3-methylbut-2-enyl diphosphate + 2 reduced [2Fe-2S]-[ferredoxin] + 2 H(+)
Not found in this genome: DAK1 (COG2376), GldA (COG0371), PksG (COG3425), ERG12 (COG1577), ERG8 (COG3890), MVD1 (COG3407), Idi (COG1443)
